Pathway: Polyketide sugar unit biosynthesis - Pseudomonas asturiensis
KEGG pathway past00523
Organism: Pseudomonas asturiensis (Prokaryotes > Bacteria > other Gammaproteobacteria > Pseudomonas)
Projected from a reference pathway through KEGG orthologs, so not all of it need apply to this organism.
Class: Metabolism > Metabolism of terpenoids and polyketides

dTDP-L-Rha biosynthesis, Glc-1P => dTDP-L-Rha (module M00793, complete in this genome)
1. D-Glucose 1-phosphate => dTDP-glucose. dTTP + D-Glucose 1-phosphate <=> Diphosphate + dTDP-glucose (R02328, EC 2.7.7.24). Catalysed by glucose-1-phosphate thymidylyltransferase: rfbA (N015_01705), rfbA (N015_05315).
2. dTDP-glucose => dTDP-4-oxo-6-deoxy-D-glucose. dTDP-glucose <=> dTDP-4-oxo-6-deoxy-D-glucose + H2O (R06513, EC 4.2.1.46). Catalysed by dTDP-glucose 4,6-dehydratase: rfbB (N015_01710).
3. dTDP-4-oxo-6-deoxy-D-glucose <=> dTDP-4-dehydro-beta-L-rhamnose (R06514, EC 5.1.3.13). Catalysed by dTDP-4-dehydrorhamnose 3,5-epimerase: rfbC (N015_01700).
4. dTDP-4-dehydro-beta-L-rhamnose => dTDP-L-rhamnose. dTDP-L-rhamnose + NADP+ <=> dTDP-4-dehydro-beta-L-rhamnose + NADPH + H+ (R02777, EC 1.1.1.133). Catalysed by dTDP-4-dehydrorhamnose reductase: rfbD (N015_05320), N015_23470.

Modules complete in this genome
* dTDP-L-Rha biosynthesis, Glc-1P => dTDP-L-Rha (M00793)
